Organism: Geodermatophilus normandii. Proteins placed by automatic annotation (unreviewed entries).

Sub-pathway: XMP from IMP
Step 1 of 1: IMP dehydrogenase (EC 1.1.1.205). Genes: guaB (JD79_01992, A0A317QID5)
  IMP + NAD(+) + H2O = XMP + NADH + H(+) [RHEA:11708]

Pathway: XMP biosynthesis via de novo pathway (purine metabolism) in Geodermatophilus normandii.
